Organism: Glycine max
Source: MapMan bin assignment (MapMan store resource 533)

Peptidase (2):
glyma.08g030800 LOC100797999

Peptidase (5):
- LOC100788622 (insulin-degrading enzyme-like 1, peroxisomal)
- LOC100797049 (nardilysin-like)
- LOC100799924 (nardilysin-like)
- glyma.14g112800
- LOC100804856 (insulin-degrading enzyme-like 1, peroxisomal)

MapMan bin: Protein homeostasis > proteolysis > metallopeptidase activities > M16-class metallopeptidase activities
Identifier: 19.4.5.4
Parent bin: Protein homeostasis > proteolysis > metallopeptidase activities
Child terms with annotated genes: Protein homeostasis > proteolysis > metallopeptidase activities > M16-class metallopeptidase activities > peptidase (PQQL-like) (2); Protein homeostasis > proteolysis > metallopeptidase activities > M16-class metallopeptidase activities > peptidase (Nardilysin-like) (5)
